Isopentenyl diphosphate biosynthesis via DXP pathway in Azotobacter chroococcum NCIMB 8003

Class: Isoprenoid biosynthesis. Proteins placed by automatic annotation (unreviewed entries).

Sub-pathway: isopentenyl diphosphate from 1-deoxy-D-xylulose 5-phosphate
Step 1 of 6: 1-deoxy-D-xylulose-5-phosphate reductoisomerase (EC 1.1.1.267). Genes: dxr (Achr_11440, A0A0C4WKE0)
  2-C-methyl-D-erythritol 4-phosphate + NADP(+) = 1-deoxy-D-xylulose 5-phosphate + NADPH + H(+) [RHEA:13717]
Step 2 of 6: 2-C-methyl-D-erythritol 4-phosphate cytidylyltransferase (EC 2.7.7.60). Genes: ispD (Achr_11600, A0A0C4WMV2)
  2-C-methyl-D-erythritol 4-phosphate + CTP + H(+) = 4-CDP-2-C-methyl-D-erythritol + diphosphate [RHEA:13429]
Step 3 of 6: 4-(cytidine 5'-diphospho)-2-C-methyl-D-erythritol kinase (EC 2.7.1.148). Genes: ipk (Achr_8970, A0A0C4WJX3)
  4-CDP-2-C-methyl-D-erythritol + ATP = 4-CDP-2-C-methyl-D-erythritol 2-phosphate + ADP + H(+) [RHEA:18437]
Step 4 of 6: 2-C-methyl-D-erythritol 2,4-cyclodiphosphate synthase (EC 4.6.1.12). Genes: ispF (Achr_11630, A0A0C4WH57)
  4-CDP-2-C-methyl-D-erythritol 2-phosphate = 2-C-methyl-D-erythritol 2,4-cyclic diphosphate + CMP [RHEA:23864]
Step 5 of 6: (E)-4-hydroxy-3-methylbut-2-enyl-diphosphate synthase (flavodoxin) (EC 1.17.7.3). Genes: ispG (Achr_10160, A0A0C4WQF2)
  (2E)-4-hydroxy-3-methylbut-2-enyl diphosphate + oxidized [flavodoxin] + H2O + 2 H(+) = 2-C-methyl-D-erythritol 2,4-cyclic diphosphate + reduced [flavodoxin] [RHEA:43604]
Step 6 of 6: 4-hydroxy-3-methylbut-2-enyl diphosphate reductase (EC 1.17.7.4). Genes: ispH (Achr_9720, A0A0C4WK27)
  dimethylallyl diphosphate + 2 oxidized [2Fe-2S]-[ferredoxin] + H2O = (2E)-4-hydroxy-3-methylbut-2-enyl diphosphate + 2 reduced [2Fe-2S]-[ferredoxin] + 2 H(+) [RHEA:24825]
  isopentenyl diphosphate + 2 oxidized [2Fe-2S]-[ferredoxin] + H2O = (2E)-4-hydroxy-3-methylbut-2-enyl diphosphate + 2 reduced [2Fe-2S]-[ferredoxin] + 2 H(+) [RHEA:24488]
